Pathway: Phosphonate and phosphinate metabolism - Anaerostipes rhamnosivorans
KEGG pathway arf00440
Organism: Anaerostipes rhamnosivorans (Prokaryotes > Bacteria > Clostridia > Anaerostipes)
Derived from the reference map by orthology, which does not show that the pathway is active here.
Class: Metabolism > Metabolism of other amino acids

Reactions
Phosphonoacetaldehyde => Acetaldehyde. Phosphonoacetaldehyde + H2O <=> Acetaldehyde + Orthophosphate (R00747, EC 3.11.1.1). Catalysed by phosphonoacetaldehyde hydrolase: AR1Y2_1126.
alpha-D-Ribose 1,2-cyclic phosphate 5-phosphate => D-Ribose 2,5-bisphosphate. alpha-D-Ribose 1,2-cyclic phosphate 5-phosphate + H2O <=> D-Ribose 2,5-bisphosphate (R10972, EC 3.1.4.57). Catalysed by phosphoribosyl 1,2-cyclic phosphate 1,2-diphosphodiesterase: AR1Y2_3080.
D-Ribose 2,5-bisphosphate => D-Ribose 5-phosphate. D-Ribose 2,5-bisphosphate + H2O <=> D-Ribose 5-phosphate + Orthophosphate (R10973, EC 3.1.4.57). Catalysed by phosphoribosyl 1,2-cyclic phosphate 1,2-diphosphodiesterase: AR1Y2_3080.
2-Aminoethylphosphonate => Phosphonoacetaldehyde. 2-Aminoethylphosphonate + Pyruvate <=> Phosphonoacetaldehyde + L-Alanine (R04152, EC 2.6.1.37). Catalysed by 2-aminoethylphosphonate-pyruvate transaminase: AR1Y2_1125.
